Organism: Lotus japonicus
Source: MapMan bin assignment (MapMan store resource 543)

Genes assigned to this bin (6):
lotjagi3g1v0555600, lotjagi1g1v0236500, lotjagi1g1v0622100, lotjagi1g1v0694600, lotjagi4g1v0223300, lotjagi5g1v0329000

MapMan bin: Nucleotide metabolism > purines > phosphotransfers > adenylate kinase
Identifier: 6.1.4.1
Parent bin: Nucleotide metabolism > purines > phosphotransfers
